A KEGG organism pathway
Organism: Desulfofustis limnaeus (Prokaryotes > Bacteria > Thermodesulfobacteriota > Desulfofustis)
The steps and any description are KEGG's general ones. This genome's genes are matched to them by orthology.

## Reaction sequence 1
(1) Malonyl-[acyl-carrier protein] => Malonyl-[acp] methyl ester. S-Adenosyl-L-methionine + Malonyl-[acyl-carrier protein] <=> S-Adenosyl-L-homocysteine + Malonyl-[acp] methyl ester (R09543, EC 2.1.1.197). Catalysed by malonyl-CoA O-methyltransferase: bioC (DPPLL_13260).
(2) Malonyl-[acp] methyl ester => 3-Ketoglutaryl-[acp] methyl ester. Malonyl-[acp] methyl ester + Malonyl-[acyl-carrier protein] <=> 3-Ketoglutaryl-[acp] methyl ester + CO2 + Acyl-carrier protein (R10115, EC 2.3.1.179, 2.3.1.41). Catalysed by 3-oxoacyl-[acyl-carrier-protein] synthase I: DPPLL_06610; 3-oxoacyl-[acyl-carrier-protein] synthase II: fabF-2 (DPPLL_06540), DPPLL_06550, DPPLL_06730, DPPLL_10900, fabF (DPPLL_16170).
(3) 3-Ketoglutaryl-[acp] methyl ester => 3-Hydroxyglutaryl-[acp] methyl ester. 3-Ketoglutaryl-[acp] methyl ester + NADPH + H+ <=> 3-Hydroxyglutaryl-[acp] methyl ester + NADP+ (R10116, EC 1.1.1.100). Catalysed by 3-oxoacyl-[acyl-carrier protein] reductase: fabG_1 (DPPLL_06640), DPPLL_10880, DPPLL_14130, fabG_2 (DPPLL_16210), DPPLL_25600.
(4) 3-Hydroxyglutaryl-[acp] methyl ester => Enoylglutaryl-[acp] methyl ester. 3-Hydroxyglutaryl-[acp] methyl ester <=> Enoylglutaryl-[acp] methyl ester + H2O (R10117, EC 4.2.1.59). Catalysed by 3-hydroxyacyl-[acyl-carrier-protein] dehydratase: fabZ (DPPLL_11970), DPPLL_16220.
(5) Enoylglutaryl-[acp] methyl ester => Glutaryl-[acp] methyl ester. Enoylglutaryl-[acp] methyl ester + NADPH + H+ <=> Glutaryl-[acp] methyl ester + NADP+ (R10118, EC 1.3.1.10). Catalysed by enoyl-[acyl-carrier protein] reductase I: fabI (DPPLL_34240).
(6) Glutaryl-[acp] methyl ester => 3-Ketopimeloyl-[acp] methyl ester. Glutaryl-[acp] methyl ester + Malonyl-[acyl-carrier protein] <=> 3-Ketopimeloyl-[acp] methyl ester + CO2 + Acyl-carrier protein (R10119, EC 2.3.1.179, 2.3.1.41). Catalysed by 3-oxoacyl-[acyl-carrier-protein] synthase I: DPPLL_06610; 3-oxoacyl-[acyl-carrier-protein] synthase II: fabF-2, DPPLL_06550, DPPLL_06730, DPPLL_10900, fabF.
(7) 3-Ketopimeloyl-[acp] methyl ester => 3-Hydroxypimeloyl-[acp] methyl ester. 3-Ketopimeloyl-[acp] methyl ester + NADPH + H+ <=> 3-Hydroxypimeloyl-[acp] methyl ester + NADP+ (R10120, EC 1.1.1.100). Catalysed by 3-oxoacyl-[acyl-carrier protein] reductase: fabG_1, DPPLL_10880, DPPLL_14130, fabG_2, DPPLL_25600.
(8) 3-Hydroxypimeloyl-[acp] methyl ester => Enoylpimeloyl-[acp] methyl ester. 3-Hydroxypimeloyl-[acp] methyl ester <=> Enoylpimeloyl-[acp] methyl ester + H2O (R10121, EC 4.2.1.59). Catalysed by 3-hydroxyacyl-[acyl-carrier-protein] dehydratase: fabZ, DPPLL_16220.
(9) Enoylpimeloyl-[acp] methyl ester => Pimeloyl-[acyl-carrier protein] methyl ester. Enoylpimeloyl-[acp] methyl ester + NADPH + H+ <=> Pimeloyl-[acyl-carrier protein] methyl ester + NADP+ (R10122, EC 1.3.1.10). Catalysed by enoyl-[acyl-carrier protein] reductase I: fabI.
(10) Pimeloyl-[acyl-carrier protein] methyl ester => Pimeloyl-[acyl-carrier protein]. Pimeloyl-[acyl-carrier protein] methyl ester + H2O <=> Pimeloyl-[acyl-carrier protein] + Methanol (R09725, EC 3.1.1.85). Catalysed by pimeloyl-[acyl-carrier protein] methyl ester esterase: DPPLL_13250.

## Reaction sequence 2
(1) Pimeloyl-[acyl-carrier protein] => 8-Amino-7-oxononanoate. Pimeloyl-[acyl-carrier protein] + L-Alanine <=> 8-Amino-7-oxononanoate + Acyl-carrier protein + CO2 (R10124, EC 2.3.1.47). Catalysed by 8-amino-7-oxononanoate synthase: DPPLL_13240.
(2) New starting compound: Pimeloyl-CoA => 8-Amino-7-oxononanoate. Pimeloyl-CoA + L-Alanine <=> 8-Amino-7-oxononanoate + CoA + CO2 (R03210, EC 2.3.1.47). Catalysed by 8-amino-7-oxononanoate synthase: DPPLL_13240.
(3) 8-Amino-7-oxononanoate => 7,8-Diaminononanoate. S-Adenosyl-L-methionine + 8-Amino-7-oxononanoate <=> S-Adenosyl-4-methylthio-2-oxobutanoate + 7,8-Diaminononanoate (R03231, EC 2.6.1.62). Catalysed by adenosylmethionine---8-amino-7-oxononanoate aminotransferase: bioA (DPPLL_13210).
(4) 7,8-Diaminononanoate => Dethiobiotin. ATP + 7,8-Diaminononanoate + CO2 <=> ADP + Orthophosphate + Dethiobiotin (R03182, EC 6.3.3.3). Catalysed by dethiobiotin synthetase: bioD (DPPLL_13270).
(5) Dethiobiotin => Biotin. Dethiobiotin + Sulfur donor + 2 S-Adenosyl-L-methionine + 2 e- + 2 H+ <=> Biotin + 2 L-Methionine + 2 5'-Deoxyadenosine (R01078, EC 2.8.1.6). Catalysed by biotin synthase: DPPLL_13200.

## Further reactions
8-Amino-7-(carboxyamino)nonanoate => Dethiobiotin. 8-Amino-7-(carboxyamino)nonanoate + ATP <=> Dethiobiotin + ADP + Orthophosphate (R12934, EC 6.3.3.3). Catalysed by dethiobiotin synthetase: bioD.
Biotin => Biotinyl-5'-AMP. ATP + Biotin <=> Diphosphate + Biotinyl-5'-AMP (R01074, EC 6.3.4.15). Catalysed by BirA family transcriptional regulator, biotin operon repressor / biotin---[acetyl-CoA-carboxylase] ligase: DPPLL_01130, DPPLL_24120.
Biotinyl-5'-AMP => Holo-[carboxylase]. Biotinyl-5'-AMP + Apo-[carboxylase] <=> AMP + Holo-[carboxylase] (R05145, EC 6.3.4.15). Catalysed by BirA family transcriptional regulator, biotin operon repressor / biotin---[acetyl-CoA-carboxylase] ligase: DPPLL_01130, DPPLL_24120.

Name of this pathway: Biotin metabolism - Desulfofustis limnaeus
KEGG pathway dlm00780
Class: Metabolism > Metabolism of cofactors and vitamins

Biotin (vitamin H or vitamin B7) is the essential cofactor of biotin-dependent carboxylases, such as pyruvate carboxylase and acetyl-CoA carboxylase. Mammals cannot synthesize biotin, while in bacteria, fungi, and plants it is synthesized from pimelate thioester through different pathways. In E. coli and many organisms, pimelate thioester is derived from malonyl-ACP. The pathway starts with the methylation to malonyl-ACP methyl ester, followed by the fatty acid chain elongation cycle to form pimeloyl-ACP methyl ester, which is then demethylated to form pimeloyl-ACP. Pimeloyl-ACP is converted to biotin through the final four steps in the biotin bicyclic ring assembly, which are conserved among biotin-producing organisms. In B. subtilis, biotin is derived from pimeloyl-ACP formed by oxidative cleavage of long-chain acyl-ACPs. Some bacteria synthesize biotin from pimeloyl-CoA derived from pimelate. Biotin is covalently attached to biotin-dependent carboxylase by biotin protein ligase, also known as holocarboxylase synthase in mammals, to form an active holocarboxylase. After degradation of the biotinylated carboxylase into biocytin, it is further degraded by biotinidase to release free biotin, which is recycled in holocarboxylase synthesis. Biotin is catabolized by beta-oxidation of the valeric acid side chain or oxidation of sulfur in the heterocyclic ring.

## Modules complete in this genome
Biotin biosynthesis, pimeloyl-ACP/CoA => biotin (M00123)
Pimeloyl-ACP biosynthesis, BioC-BioH pathway, malonyl-ACP => pimeloyl-ACP (M00572)
